Organism: Hymenobacter wooponensis. Proteins placed by automatic annotation (unreviewed entries).

Sub-pathway: ADP-L-glycero-beta-D-manno-heptose from D-glycero-beta-D-manno-heptose 7-phosphate
Step 4 of 4: ADP-glyceromanno-heptose 6-epimerase (EC 5.1.3.20). Genes: rfaD (EU557_17230, A0A4Z0MGY2)
  ADP-D-glycero-beta-D-manno-heptose = ADP-L-glycero-beta-D-manno-heptose [RHEA:17577]

Pathway: ADP-L-glycero-beta-D-manno-heptose biosynthesis (nucleotide-sugar biosynthesis) in Hymenobacter wooponensis.
